L-lysine biosynthesis via DAP pathway in Streptomyces tsukubensis

Class: Amino-acid biosynthesis. Proteins placed by automatic annotation (unreviewed entries).

Sub-pathway: (S)-tetrahydrodipicolinate from L-aspartate
Step 1 of 4: aspartate kinase (EC 2.7.2.4). Genes: B1H18_09225 (A0A1V4AC55)
  L-aspartate + ATP = 4-phospho-L-aspartate + ADP [RHEA:23776]
Step 2 of 4: aspartate-semialdehyde dehydrogenase (EC 1.2.1.11). Genes: asd (B1H18_10195, A0A1V4AAS7), asd (B1H18_09230, A0A1V4AB06), asd (B1H18_10020, A0A1V4AD10)
  L-aspartate 4-semialdehyde + phosphate + NADP(+) = 4-phospho-L-aspartate + NADPH + H(+) [RHEA:24284]
Step 3 of 4: 4-hydroxy-tetrahydrodipicolinate synthase (EC 4.3.3.7). Genes: dapA (B1H18_21310, A0A1V4A5A4)
  L-aspartate 4-semialdehyde + pyruvate = (2S,4S)-4-hydroxy-2,3,4,5-tetrahydrodipicolinate + H2O + H(+) [RHEA:34171]
Step 4 of 4: 4-hydroxy-tetrahydrodipicolinate reductase (EC 1.17.1.8). Genes: dapB (B1H18_21290, A0A1V4A688)
  (S)-2,3,4,5-tetrahydrodipicolinate + NADP(+) + H2O = (2S,4S)-4-hydroxy-2,3,4,5-tetrahydrodipicolinate + NADPH + H(+) [RHEA:35331]
  (S)-2,3,4,5-tetrahydrodipicolinate + NAD(+) + H2O = (2S,4S)-4-hydroxy-2,3,4,5-tetrahydrodipicolinate + NADH + H(+) [RHEA:35323]

Sub-pathway: LL-2,6-diaminopimelate from (S)-tetrahydrodipicolinate (succinylase route)
Step 1 of 3: 2,3,4,5-tetrahydropyridine-2,6-dicarboxylate N-succinyltransferase (EC 2.3.1.117). Genes: dapD (B1H18_24885, A0A1V4A440)
  (S)-2,3,4,5-tetrahydrodipicolinate + succinyl-CoA + H2O = (S)-2-succinylamino-6-oxoheptanedioate + CoA [RHEA:17325]

Sub-pathway: DL-2,6-diaminopimelate from LL-2,6-diaminopimelate
Step 1 of 1: diaminopimelate epimerase (EC 5.1.1.7). Genes: dapF (B1H18_23700, A0A1V4A539), dapF (B1H18_05465, A0A1V4ADH6)
  (2S,6S)-2,6-diaminopimelate = meso-2,6-diaminopimelate [RHEA:15393]

Sub-pathway: L-lysine from DL-2,6-diaminopimelate
Step 1 of 1: diaminopimelate decarboxylase (EC 4.1.1.20). Genes: lysA (B1H18_34225, A0A1V3ZZE9), lysA (B1H18_31445, A0A1V3ZZR4)
  meso-2,6-diaminopimelate + H(+) = L-lysine + CO2 [RHEA:15101]
